Drug metabolism in Prevotella maculosa OT 289
Subsystem of AGORA2 Prevotella maculosa OT 289, a genome-scale metabolic model of Prevotella maculosa OT 289, version 2.01. It holds 4 reactions and 2 genes.
Reactions are grouped by the subsystem they have in other AGORA2 strains.

reaction | equation | compartment | EC | gene rule | PMID
Cytidine Deaminase (Gemcitabine) | Gemcitabine + H2O + H+ => 2,2-Difluorodeoxyuridine + Ammonium | cytoplasm | - | 999422.3.1190.peg | -
B-Galactosidase (Lactulose), Extracellular, periplasmatic | H2O + Lactulose => D-Fructose + D-Galactose | periplasm | - | - | -
Pyrimidine-Nucleoside Phosphorylase (Brivudine) | 2 Brivudine + O2 + 2 phosphate => 2 (E)-5-(2-Bromovinyl)Uracil + 2 alpha-D-Ribose 1-phosphate | cytoplasm | - | 999422.3.91_17.peg | -
Pyrimidine-Nucleoside Phosphorylase (Sorivudine) | phosphate + Sorivudine => (E)-5-(2-Bromovinyl)Uracil + alpha-D-Ribose 1-phosphate | cytoplasm | - | 999422.3.91_17.peg | -